Polar auxin transport

Organism: Triticum dicoccoides
Source: Plant Reactome R-TDI-8858053; GO: auxin polar transport (GO:0009926)

Inferred computationally, by protein orthology, from the curated rice pathway; names of forms and residue numbers follow that pathway's proteins.

Parent pathway: Auxin transport; Root gravitropism

Steps (the source gives no order; links and order are inferred where one step's product is used by another):

Step 1: Auxin efflux transport (plasma membrane)
Inputs: IAA(-) [cytosol]
Outputs: IAA(-) [periplasmic space]
Catalysed by: (PIN) Auxin efflux transporter [plasma membrane], auxin efflux transmembrane transporter activity
Where:
  IAA(-) = indole-3-acetate
  (PIN) Auxin efflux transporter = any of Homologues of PIN1d, Homologues of PIN2, Homologues of PIN5b, Homologues of PIN8
  Homologues of PIN1d = any of LOC119295594, LOC119286214
  Homologues of PIN2 = any of LOC119330402, LOC119338311
  Homologues of PIN5b = any of TRIDC7AG033510, LOC119335945
  Homologues of PIN8 = any of LOC119281397, LOC119268597
Leads to: step 2

Step 2: Auxin influx transport (plasma membrane)
Inputs: IAA(-) [periplasmic space]
Outputs: IAA(-) [cytosol]
Catalysed by: Homologues of YSL15 [plasma membrane], iron-nicotianamine transmembrane transporter activity
Where:
  Homologues of YSL15 = any of LOC119349685, TRIDC1BG070100, LOC119317295, TRIDC1AG061130, LOC119324209
Leads to: step 1

Genes (13): LOC119268597, LOC119281397, LOC119286214, LOC119295594, LOC119317295, LOC119324209, LOC119330402, LOC119335945, LOC119338311, LOC119349685, TRIDC1AG061130, TRIDC1BG070100, TRIDC7AG033510